Variovorax xiamenensis W6

Carbohydrate-active enzymes of this genome, by CAZy family (locus or protein name [GenBank protein]).
Taxonomy ID: 3093895
Lineage: cellular organisms; Bacteria; Pseudomonadati; Pseudomonadota; Betaproteobacteria; Burkholderiales; Comamonadaceae; Variovorax
Glycoside Hydrolases (GH) in 39 proteins; GlycosylTransferases (GT) in 47 proteins; Carbohydrate Esterases (CE) in 4 proteins; Carbohydrate-Binding Modules (CBM) in 15 proteins

GH3 (4): SFB74_18975 [XVK56211.1]; SFB74_23285 [XVK57046.1]; SFB74_00195 [XVK58974.1]; SFB74_08725 (NagZ) [XVK60609.1]
GH8 (1): SFB74_17290 (BcsZ) [XVK55897.1]
GH13 (4): SFB74_23310 [XVK57051.1]; SFB74_16640 (TreS) [XVK55775.1]; SFB74_02960 [XVK59507.1]; SFB74_16635 [XVK55774.1]
GH15 (3): SFB74_05755 [XVK60033.1]; SFB74_23295 [XVK57048.1]; SFB74_25205 [XVK57419.1]
GH16 (1): SFB74_16050 [XVK62009.1]
GH19 (1): SFB74_13470 [XVK61516.1]
GH23 (4): SFB74_20970 [XVK56603.1]; SFB74_18675 [XVK56153.1]; SFB74_26325 [XVK57630.1]; SFB74_05790 [XVK60040.1]
GH23+CBM50+CBM50 (1): SFB74_14605 [XVK61733.1]
GH24 (1): SFB74_32950 [XVK58887.1]
GH73 (1): SFB74_25475 (FlgJ) [XVK57469.1]
GH77+GH13 (1): SFB74_16660 [XVK55779.1]
GH92 (1): SFB74_15600 [XVK61924.1]
GH92+CBM32 (2): SFB74_15605 [XVK61925.1]; SFB74_03795 [XVK59669.1]
GH102 (2): SFB74_03625 [XVK59635.1]; SFB74_32165 [XVK58736.1]
GH103 (1): SFB74_20630 (MltB) [XVK56536.1]
GH144 (1): SFB74_23290 [XVK57047.1]
GH186 (1): SFB74_19985 [XVK56410.1]
GHnc (2): SFB74_01740 [XVK59268.1]; SFB74_16625 [XVK62187.1]
GT1 (2): SFB74_31665 [XVK58639.1]; SFB74_00585 [XVK59051.1]
GT2 (13): SFB74_07540 [XVK60378.1]; SFB74_15470 [XVK61900.1]; SFB74_04575 [XVK59809.1]; SFB74_04505 [XVK59795.1]; SFB74_04375 (PgaC) [XVK59769.1]; SFB74_24190 [XVK57225.1]; SFB74_05610 (MdoH) [XVK60006.1]; SFB74_19465 [XVK56307.1]; SFB74_24135 [XVK57215.1]; SFB74_04570 [XVK59808.1]; SFB74_24230 [XVK57232.1]; SFB74_01295 [XVK59182.1]; SFB74_17280 (BcsA) [XVK55895.1]
GT2+GT2 (2): SFB74_19470 [XVK56308.1]; SFB74_04565 [XVK59807.1]
GT4 (5): SFB74_16395 [XVK62078.1]; SFB74_01745 [XVK59269.1]; SFB74_04545 [XVK59803.1]; SFB74_02785 (fragment) [XVK59474.1]; SFB74_16415 [XVK62082.1]
GT5 (1): SFB74_02940 (GlgA) [XVK59503.1]
GT17 (1): SFB74_07730 [XVK60416.1]
GT19 (1): SFB74_17745 (LpxB) [XVK55982.1]
GT20 (1): SFB74_05750 (OtsA) [XVK60032.1]
GT28 (2): SFB74_05370 (MurG) [XVK59958.1]; SFB74_31120 [XVK58534.1]
GT30 (1): SFB74_10550 [XVK60956.1]
GT35 (1): SFB74_02935 [XVK59502.1]
GT41 (1): SFB74_07195 [XVK60313.1]
GT51 (6): SFB74_05450 [XVK59974.1]; SFB74_06945 [XVK60264.1]; SFB74_08320 (PbpC) [XVK60530.1]; SFB74_00170 [XVK58969.1]; SFB74_00200 [XVK58975.1]; SFB74_32985 (PbpC) [XVK58894.1]
GT102+GT2 (1): SFB74_08735 [XVK60611.1]
GT104 (1): SFB74_21645 (EarP) [XVK56730.1]
GT119 (2): SFB74_05365 (FtsW) [XVK59957.1]; SFB74_05485 (RodA) [XVK59981.1]
GTnc (1): SFB74_30985 [XVK58507.1]
GTnc+GT4 (2): SFB74_24120 [XVK57212.1]; SFB74_04535 [XVK59801.1]
CE4 (2): SFB74_23930 (PuuE) [XVK57174.1]; SFB74_17405 [XVK55919.1]
CE4+GH153 (1): SFB74_04380 (PgaB) [XVK59770.1]
CE11 (1): SFB74_05400 (LpxC) [XVK59964.1]
CBM13 (1): SFB74_02575 [XVK59432.1]
CBM48+GH13 (5): SFB74_16650 (GlgX) [XVK55777.1]; SFB74_02955 (GlgB) [XVK59506.1]; SFB74_16630 (GlgB) [XVK55773.1]; SFB74_02950 (GlgX) [XVK59505.1]; SFB74_16655 (TreZ) [XVK55778.1]
CBM50 (6): SFB74_16470 [XVK55743.1]; SFB74_31970 [XVK58697.1]; SFB74_30760 (LysM) [XVK58464.1]; SFB74_21540 [XVK56711.1]; SFB74_19585 [XVK56331.1]; SFB74_30035 [XVK58331.1]